Organism: Mus musculus (translated from human by orthology)

Regulation collected from pathway and interaction resources:
1. Fn1 (Fibronectin) activates [this gene product] [ELM, Wang; PMID 1532572, 1694173, 17015452, 17158881, 18480047, 24658351, 27033701, 9117344]
2. Pak4 (Serine/threonine-protein kinase PAK 4) activates [this gene product] [HINT, HPRD, Lit-BM-17, PhosphoPoint, PhosphoSite, REACH, RLIMS-P, SIGNOR, SPIKE, Sparser, iPTMnet; PMID 12356872, 20507994, 28007610, 16189514]
3. Ptk2 (Focal adhesion kinase 1) activates [this gene product] [Adhesome, HINT; PMID 10592173, 11927607, 15673687, 12844492]
4. Spp1 activates [this gene product] [CellTalkDB, ELM, Reactome, Wang, connectomeDB2020; PMID 32196115, 27033701, 7537271, 7592829]
5. Tln1 (Talin-1) activates [this gene product] [Adhesome, CellTalkDB, HPRD, InnateDB, Reactome, SIGNOR, Wang; PMID 12606711, 22025551, 32196115, 19118207]
6. Ccn1 (CCN family member 1) acts on [this gene product] [CellTalkDB, Cellinker, Fantom5, HPRD, Ramilowski2015, SPIKE, STRING, connectomeDB2020, iTALK; PMID 11287419, 16189514]
7. Dok1 (Docking protein 1) inhibits [this gene product] [HPRD, SIGNOR; PMID 12606711, 19118207]
8. Itgb3bp (Centromere protein R) acts on [this gene product] [Adhesome, CellTalkDB, Cellinker, Fantom5, HPRD, Ramilowski2015, SPIKE, Wang, iTALK; PMID 10579726, 16189514]
9. Ltbp1 acts on [this gene product] [CellTalkDB, Cellinker, Fantom5, HPRD, Ramilowski2015, SPIKE, connectomeDB2020, iTALK; PMID 12358597, 16713569]
10. Src (Proto-oncogene tyrosine-protein kinase Src) activates [this gene product] [Adhesome, NetPath, Wang; PMID 10592173, 19910644]
11. Col18a1 acts on [this gene product] [CellTalkDB, Reactome; PMID 32196115]
12. Col4a2 (Collagen alpha-2(IV) chain) activates [this gene product] [CellTalkDB, Reactome, Wang; PMID 32196115]
13. Col4a3 (Collagen alpha-3(IV) chain) acts on [this gene product] [Cellinker; PMID 14610079]
14. Csk (Tyrosine-protein kinase CSK) activates [this gene product] [Adhesome; PMID 10592173]
15. Edil3 (EGF-like repeat and discoidin I-like domain-containing protein 3) acts on [this gene product] [CellTalkDB, Fantom5, STRING, iTALK; PMID 32196115]
16. Fndc5 (Fibronectin type III domain-containing protein 5) acts on [this gene product] [connectomeDB2020; PMID 30550785]
17. Itgb1bp1 (Integrin beta-1-binding protein 1) inhibits [this gene product] [SIGNOR; PMID 19118207]
18. Ltbp3 (Latent-transforming growth factor beta-binding protein 3) acts on [this gene product] [CellTalkDB, Cellinker, Fantom5, HPRD, Ramilowski2015, connectomeDB2020, iTALK; PMID 12358597]
19. Mfge8 (Lactadherin) acts on [this gene product] [Cellinker; PMID 24441829]
20. Plau (Urokinase-type plasminogen activator) acts on [this gene product] [CellTalkDB, Fantom5, STRING, iTALK; PMID 32196115]
21. Prkca activates [this gene product] [Adhesome, Wang; PMID 10592173]
22. Serpine1 acts on [this gene product] [CellTalkDB, Fantom5, STRING, iTALK; PMID 32196115]
23. Sorbs1 acts on [this gene product] [CellTalkDB, Fantom5, STRING, Wang, iTALK; PMID 32196115]
24. Tgfb1 (Transforming growth factor beta-1 proprotein) acts on [this gene product] [CellTalkDB, Reactome; PMID 32196115]
25. Tgfb3 acts on [this gene product] [CellTalkDB, Reactome; PMID 32196115]
26. Vcl (Vinculin) acts on [this gene product] [CellTalkDB, Reactome, Wang; PMID 32196115]
27. Vtn (Vitronectin) activates [this gene product] [CellTalkDB, Fantom5, Reactome, STRING, Wang, iTALK; PMID 32196115]
28. Signalling regulators without a cited paper, each activates [this gene product]: Akt1, Chad, Col11a1, Col1a1, Col1a2, Col2a1, Col3a1, Col4a1, Col4a4, Col4a6, Col5a1, Col5a2, Col5a3, Col6a1, Col6a2, Col6a3, Col6a6, Comp, Fyn, Ibsp, Lama1, Lama2, Lama4, Lama5, Lamb1, Lamb2, Lamb3, Lamc1, Lamc2, Lamc3, Myh11, Pdpk1, Prkaca, Prkcd, Prkce, Prkcq, Prkd1, Reln, Smad3, Smad4, Sp1, Sp3, Thbs1, Thbs2, Thbs3, Thbs4, Tnc, Tnn, Tnr, Vwf [Wang]
29. Signalling regulators without a cited paper, each inhibits [this gene product]: Capn1, Capn2 [Wang]
30. Ar (Androgen receptor) regulates transcription of [this gene product] [HTRIdb; PMID 20610535]
31. Transcription factors without a cited paper, each induces transcription of [this gene product]: Smad4 [TFactS]
32. Binding partners, no direction known: Anxa5 [HPRD, SPIKE; PMID 12769841, 16189514]; Cav1 [Adhesome, Wang; PMID 10592173]; Eps8 [DOMINO, HPRD, SPIKE; PMID 12606711]; Fhl2 [Adhesome, HPRD, Wang; PMID 16355270]; Flna [Adhesome, HPRD, Wang; PMID 16355270]; Itga3 [Adhesome, Wang; PMID 16878156]; Itga5 [Adhesome, HPRD, SPIKE, Wang; PMID 11462216, 7592829, 16189514]; Itgav [Adhesome, HPRD, Wang; PMID 1694173, 7689573]; [this gene product] [HPRD, NetPath; PMID 12606711, 19910644]; Myo10 [HINT, HPRD; PMID 15156152, 21642953]; P2ry2 [HPRD, SPIKE; PMID 11331301, 16189514]; Palld [Adhesome, HPRD; PMID 16355270]; Rack1 [Adhesome, HPRD, InnateDB, SPIKE, Wang; PMID 10965141, 9442085, 16189514]; Tns2 [DOMINO, HPRD, SPIKE; PMID 12606711]

Target: Itgb5
Identifier: A0A338P795